Galactose metabolism in Fodinibius salipaludis

Class: Carbohydrate metabolism. Proteins placed by automatic annotation (unreviewed entries).

Member: galactokinase (EC 2.7.1.6). Genes: galK (CK503_00530, A0A2A2GD76)
  alpha-D-galactose + ATP = alpha-D-galactose 1-phosphate + ADP + H(+) [RHEA:13553]
Member: UDP-glucose--hexose-1-phosphate uridylyltransferase (EC 2.7.7.12). Genes: CK503_00525 (A0A2A2GFE3)
  alpha-D-galactose 1-phosphate + UDP-alpha-D-glucose = alpha-D-glucose 1-phosphate + UDP-alpha-D-galactose [RHEA:13989]
Member: UDP-glucose 4-epimerase (EC 5.1.3.2). Genes: galE (CK503_09915, A0A2A2G8N8)
  UDP-alpha-D-glucose = UDP-alpha-D-galactose [RHEA:22168]
